Myo-inositol degradation into D-glucuronate in Plasmopara halstedii

Class: Polyol metabolism. Proteins placed by automatic annotation (unreviewed entries).

Sub-pathway: D-glucuronate from myo-inositol
Step 1 of 1: inositol oxygenase (EC 1.13.99.1). Genes: A0A0P1AVX1
  myo-inositol + O2 = D-glucuronate + H2O + H(+) [RHEA:23696]
